Vitamin B6 metabolism - Aquimarina besae
KEGG pathway abez00750
Organism: Aquimarina besae (Prokaryotes > Bacteria > Bacteroidota > Aquimarina)
Derived from the reference map by orthology, which does not show that the pathway is active here.
Only part of this genome's gene assignments is listed here.
Class: Metabolism > Metabolism of cofactors and vitamins

## Reactions
  2-Oxo-3-hydroxy-4-phosphobutanoate <=> O-Phospho-4-hydroxy-L-threonine. O-Phospho-4-hydroxy-L-threonine + 2-Oxoglutarate <=> 2-Oxo-3-hydroxy-4-phosphobutanoate + L-Glutamate (R05085, EC 2.6.1.52). Catalysed by phosphoserine aminotransferase: serC (ACE94K_13960).
